A KEGG organism pathway
Organism: Tenacibaculum vairaonense (Prokaryotes > Bacteria > Bacteroidota > Tenacibaculum)
The steps and any description are KEGG's general ones. This genome's genes are matched to them by orthology.
Only part of this genome's gene assignments is listed here.

## Reactions
* Pyruvate + Thiamin diphosphate => 2-(alpha-Hydroxyethyl)thiamine diphosphate. Pyruvate + Thiamin diphosphate <=> 2-(alpha-Hydroxyethyl)thiamine diphosphate + CO2 (R00014, EC 1.2.4.1). Catalysed by pyruvate dehydrogenase E1 component subunit alpha: pdhA (T19A02B_1694); pyruvate dehydrogenase E1 component subunit beta: T19A02B_3466.
* 2-(alpha-Hydroxyethyl)thiamine diphosphate + Enzyme N6-(lipoyl)lysine <=> [Dihydrolipoyllysine-residue acetyltransferase] S-acetyldihydrolipoyllysine + Thiamin diphosphate (R03270, EC 1.2.4.1). Catalysed by pyruvate dehydrogenase E1 component subunit alpha: pdhA; pyruvate dehydrogenase E1 component subunit beta: T19A02B_3466.
* Enzyme N6-(dihydrolipoyl)lysine <=> Enzyme N6-(lipoyl)lysine. Enzyme N6-(dihydrolipoyl)lysine + NAD+ <=> Enzyme N6-(lipoyl)lysine + NADH + H+ (R07618, EC 1.8.1.4). Catalysed by dihydrolipoyl dehydrogenase: lpdA (T19A02B_1288), odhL (T19A02B_1630).
* Oxaloacetate <=> (S)-Malate. (S)-Malate + NAD+ <=> Oxaloacetate + NADH + H+ (R00342, EC 1.1.1.37). Catalysed by malate dehydrogenase: mdh (T19A02B_0591).
* Phosphoenolpyruvate => Pyruvate. ATP + Pyruvate <=> ADP + Phosphoenolpyruvate (R00200, EC 2.7.1.40). Catalysed by pyruvate kinase: pyk (T19A02B_2697).
* Acetate <=> Acetyl adenylate. ATP + Acetate <=> Diphosphate + Acetyl adenylate (R00316, EC 6.2.1.1). Catalysed by acetyl-CoA synthetase: acs (T19A02B_0171).
* Acetyl adenylate <=> Acetyl-CoA. Acetyl adenylate + CoA <=> AMP + Acetyl-CoA (R00236, EC 6.2.1.1). Catalysed by acetyl-CoA synthetase: acs.
* Acetyl-CoA => Acetoacetyl-CoA. 2 Acetyl-CoA <=> CoA + Acetoacetyl-CoA (R00238, EC 2.3.1.9). Catalysed by acetyl-CoA C-acetyltransferase: phaA (T19A02B_3959).
* Pyruvate => Oxaloacetate. ATP + Pyruvate + HCO3- <=> ADP + Orthophosphate + Oxaloacetate (R00344, EC 6.4.1.1). Catalysed by pyruvate carboxylase: pyc (T19A02B_1565); pyruvate carboxylase subunit A: accC (T19A02B_3430).
* Acetyl-CoA => Malonyl-CoA. ATP + Acetyl-CoA + HCO3- <=> ADP + Orthophosphate + Malonyl-CoA (R00742, EC 6.4.1.2). Catalysed by acetyl-CoA carboxylase, biotin carboxylase subunit: accC (T19A02B_3635); acetyl-CoA carboxylase carboxyl transferase subunit beta: accD (T19A02B_3863); acetyl-CoA carboxylase biotin carboxyl carrier protein: accB (T19A02B_3636).
* (R)-Lactate <=> Pyruvate. (R)-Lactate + NAD+ <=> Pyruvate + NADH + H+ (R00704, EC 1.1.1.28). Catalysed by D-lactate dehydrogenase: ddh (T19A02B_1492).
* Oxaloacetate <=> Phosphoenolpyruvate. ATP + Oxaloacetate <=> ADP + Phosphoenolpyruvate + CO2 (R00341, EC 4.1.1.49). Catalysed by phosphoenolpyruvate carboxykinase (ATP): pckA (T19A02B_3921).
* Phosphoenolpyruvate => Pyruvate. Nucleoside triphosphate + Pyruvate <=> NDP + Phosphoenolpyruvate (R02320, EC 2.7.1.40). Catalysed by pyruvate kinase: pyk.
* (S)-Malate <=> Fumarate. (S)-Malate <=> Fumarate + H2O (R01082, EC 4.2.1.2). Catalysed by fumarate hydratase, class II: fumC (T19A02B_0503).
* Acetaldehyde <=> Acetate. Acetaldehyde + NAD+ + H2O <=> Acetate + NADH + H+ (R00710, EC 1.2.1.3). Catalysed by aldehyde dehydrogenase (NAD+): aldH (T19A02B_2438).

Name of this pathway: Pyruvate metabolism - Tenacibaculum vairaonense
KEGG pathway tvai00620
Class: Metabolism > Carbohydrate metabolism
